Carbohydrate-active enzymes of one genome, by CAZy family (locus or protein name [GenBank protein]).
Glycoside Hydrolases (GH) in 42 proteins; GlycosylTransferases (GT) in 41 proteins; Carbohydrate Esterases (CE) in 4 proteins; Carbohydrate-Binding Modules (CBM) in 10 proteins

GH1
  ER2796_2795 (AscB) [AIZ29190.1]
  ER2796_2988 (BglA) [AIZ29373.1]
  ER2796_3833 (BglB) [AIZ30210.1]
GH2
  ER2796_1654 (UidA) [AIZ28087.1]
  ER2796_3167 (EbgA) [AIZ29544.1]
GH3
  ER2796_1136 (NagZ) [AIZ27596.1]
  ER2796_2195 (BglX) [AIZ28615.1]
GH4
  ER2796_1778 (ChbF) [AIZ28210.1]
  ER2796_4261 (MelA) [AIZ30610.1]
GH8
  ER2796_3630 (BcsZ) [AIZ30007.1]
GH13
  ER2796_1335 (YcjM) [AIZ27791.1]
  ER2796_1981 (AmyA) [AIZ28418.1]
  ER2796_3678 (MalS) [AIZ30052.1]
  ER2796_4384 (TreC) [AIZ30737.1]
GH23
  ER2796_1205 (EmtA) [AIZ27664.1]
  ER2796_2641 (MltF) [AIZ29053.1]
  ER2796_3052 (MltC) [AIZ29437.1]
  ER2796_4504 (SlT) [AIZ30842.1]
GH23+CBM50+CBM50
  ER2796_215 (MltD) [AIZ28571.1]
GH24
  ER2796_1595 (RrrQ) [AIZ28027.1]
GH25
  ER2796_2164 (YegX) [AIZ28586.1]
GH31
  ER2796_3767 (YicI) [AIZ30145.1]
  ER2796_3996 (YihQ) [AIZ30357.1]
GH37
  ER2796_1209 (TreA) [AIZ27668.1]
  ER2796_3615 (TreF) [AIZ29993.1]
GH38
  ER2796_746 (MngB) [AIZ31248.1]
GH43+CBM91
  ER2796_277 (YagH) [AIZ29167.1]
GH63
  ER2796_3171 (YgjK) [AIZ29549.1]
GH65
  ER2796_1342 (YcjT) [AIZ27799.1]
GH73
  ER2796_1109 (FlgJ) [AIZ27568.1]
  ER2796_3677 (BaX) [AIZ30051.1]
GH77
  ER2796_3506 (MalQ) [AIZ29887.1]
GH102
  ER2796_2900 (MltA) [AIZ29292.1]
GH103
  ER2796_2779 (MltB) [AIZ29173.1]
GH186
  ER2796_1075 (OpgG) [AIZ27532.1]
  ER2796_1454 (OpgD) [AIZ27899.1]
GHnc
  ER2796_1126 (YceG) [AIZ27585.1]
GT2
  ER2796_1047 (PgaC) [AIZ27507.1]
  ER2796_1076 (OpgH) [AIZ27533.1]
  ER2796_2117 (WcaE) [AIZ28538.1]
  ER2796_2121 (WcaA) [AIZ28543.1]
  ER2796_2329 (ArnC) [AIZ28744.1]
  ER2796_2430 (GtrB) [AIZ28846.1]
  ER2796_3632 (BcsA) [AIZ30009.1]
  ER2796_370 (YaiP) [AIZ30076.1]
  ER2796_3725 (YibD) [AIZ30099.1]
GT4
  ER2796_2095 (WbbK) [AIZ28516.1]
  ER2796_2106 (WcaL) [AIZ28526.1]
  ER2796_2112 (WcaI) [AIZ28533.1]
  ER2796_3739 (WaaB) [AIZ30114.1]
  ER2796_3742 (WaaG) [AIZ30118.1]
GT5
  ER2796_3519 (GlgA) [AIZ29899.1]
GT8
  ER2796_3737 (WaaJ) [AIZ30112.1]
  ER2796_3738 (WaaR) [AIZ30113.1]
GT9
  ER2796_3731 (WaaF) [AIZ30106.1]
  ER2796_3732 (WaaC) [AIZ30107.1]
  ER2796_3734 (WaaU) [AIZ30109.1]
  ER2796_3743 (WaaQ) [AIZ30119.1]
GT19
  ER2796_184 (LpxB) [AIZ28277.1]
GT20
  ER2796_1948 (OtsA) [AIZ28388.1]
GT26
  ER2796_3906 (WecG) [AIZ30278.1]
GT28
  ER2796_87 (MurG) [AIZ31373.1]
GT30
  ER2796_3744 (WaaA) [AIZ30120.1]
GT35
  ER2796_3507 (MalP) [AIZ29888.1]
  ER2796_3518 (GlgP) [AIZ29898.1]
GT51
  ER2796_146 (MrcB) [AIZ27905.1]
  ER2796_2598 (PbpC) [AIZ29011.1]
  ER2796_3484 (MrcA) [AIZ29864.1]
GT56
  ER2796_3904 (WecF) [AIZ30276.1]
GT73
  ER2796_3735 (WaaZ) [AIZ30110.1]
GT83
  ER2796_2332 (ArnT) [AIZ28747.1]
GT113
  ER2796_2096 (WbbI) [AIZ28517.1]
GT119
  ER2796_649 (MrdB) [AIZ31158.1]
  ER2796_86 (FtsW) [AIZ31362.1]
GT120
  ER2796_3905 (WzyE) [AIZ30277.1]
GT121
  ER2796_3733 (WaaL) [AIZ30108.1]
GT131
  ER2796_2097 (WbbH) [AIZ28518.1]
GTnc
  ER2796_2119 (WcaC) [AIZ28540.1]
CE4+GH153
  ER2796_1048 (PgaB) [AIZ27508.1]
CE8
  ER2796_790 (YbhC) [AIZ31286.1]
CE9
  ER2796_690 (NagA) [AIZ31195.1]
CE11
  ER2796_93 (LpxC) [AIZ31436.1]
CBM5+CBM5+CBM5+CBM5+CBM5+GH18
  ER2796_3424 (ChiA) [AIZ29800.1]
CBM34+GH13
  ER2796_412 (MalZ) [AIZ30475.1]
CBM48+GH13
  ER2796_3521 (GlgX) [AIZ29901.1]
  ER2796_3522 (GlgB) [AIZ29902.1]
CBM50
  ER2796_1908 (YebA) [AIZ28346.1]
  ER2796_2737 (YgaU) [AIZ29140.1]
  ER2796_2822 (NlpD) [AIZ29216.1]
  ER2796_2950 (YgeR) [AIZ29335.1]

The entry described above is Escherichia coli ER2796.